Target: UBE2K
Organism: Homo sapiens
Evidence: text mining, prediction, high-throughput screens or automatic expansion of pathway diagrams; not curated as such by hand
Identifier: P61086
Protein name: Ubiquitin-conjugating enzyme E2 K

Text-mined or predicted regulation:
- Transcription factors without a cited paper, each regulates transcription of UBE2K: CEBPA, CTCF, E2F1, E2F4, EGR1, ETS1, GATA2, HNF4A, MITF, PRDM14, SPI1, STAT1 [PAZAR, DoRothEA confidence D]; KMT2A [ReMap, DoRothEA confidence D]